A KEGG organism pathway
Organism: Phaeobacter porticola (Prokaryotes > Bacteria > Alphaproteobacteria > Phaeobacter)
Genes are placed on KEGG's reference pathway by orthology. The organism may not use every step.

Reactions
* Homogentisate => 4-Maleylacetoacetate. Homogentisate + Oxygen <=> 4-Maleylacetoacetate (R02519, EC 1.13.11.5). Catalysed by homogentisate 1,2-dioxygenase: hmgA (PhaeoP97_00274).
* 4-Maleylacetoacetate <=> 4-Fumarylacetoacetate (R03181, EC 5.2.1.2). Catalysed by maleylacetoacetate isomerase: PhaeoP97_00268.
* 4-Fumarylacetoacetate => Fumarate + Acetoacetate. Acetoacetate + Fumarate <=> 4-Fumarylacetoacetate + H2O (R01364, EC 3.7.1.2). Catalysed by fumarylacetoacetase: fah (PhaeoP97_00273).
* Acrylonitrile => Acrylamide. Acrylamide <=> Acrylonitrile + H2O (R05379, EC 4.2.1.84). Catalysed by nitrile hydratase subunit alpha: nthA (PhaeoP97_02256); nitrile hydratase subunit beta: nthB (PhaeoP97_02255).
* Acrylamide => Acrylic acid. Acrylic acid + Ammonia <=> Acrylamide + H2O (R05551, EC 3.5.1.4). Catalysed by amidase: PhaeoP97_01186, PhaeoP97_02027, PhaeoP97_03849.
* Phenylacetonitrile => 2-Phenylacetamide. Phenylacetonitrile + H2O <=> 2-Phenylacetamide (R07854, EC 4.2.1.84). Catalysed by nitrile hydratase subunit alpha: nthA; nitrile hydratase subunit beta: nthB.
* 2-Phenylacetamide => Phenylacetic acid. 2-Phenylacetamide + H2O <=> Phenylacetic acid + Ammonia (R02540, EC 3.5.1.4). Catalysed by amidase: PhaeoP97_01186, PhaeoP97_02027, PhaeoP97_03849.

Name of this pathway: Styrene degradation - Phaeobacter porticola
KEGG pathway php00643
Class: Metabolism > Xenobiotics biodegradation and metabolism
